One subsystem of Path2Models BMID000000141970, a genome-scale metabolic model of Cryptosporidium hominis TU502: 2 reactions and 1 gene.
The model assigns no subsystems; reactions are grouped by the KEGG pathway of their KEGG reaction, so a group may be only a fragment of its pathway. Arrows are two-way because the pipeline did not curate directions.

- H(+) + NADH(2-) + trans-3-Chloroallyl aldehyde <-> 3-chloroprop-2-en-1-ol + NAD(+) in the intracellular. trans-3-Chloro-2-propene-1-ol:NAD+ oxidoreductase (EC 1.1.1.1), encoded by Chro.80199. KEGG R05233.
- H(+) + NADH(2-) + cis-3-Chloroallyl aldehyde <-> cis-3-chloroprop-2-en-1-ol + NAD(+) in the intracellular. cis-3-chloro-2-propene-1-ol:NAD+ oxidoreductase (EC 1.1.1.1), encoded by Chro.80199. KEGG R05234.

Subsystem: Chloroalkane and chloroalkene degradation